Regulon: LOC107763698 targets
Species: Nicotiana tabacum
Database: PlantRegMap

Genes with the motif in their promoter (668):
LOC107759015, LOC107759032, LOC107759068, LOC107759535, LOC107759581, LOC107759641, LOC107759706, LOC107759913, LOC107760138, LOC107760300, LOC107760660, LOC107760739, LOC107760902, LOC107760920, LOC107761087, LOC107761304, LOC107761310, LOC107761350, LOC107761498, LOC107761526, LOC107761919, LOC107762007, LOC107762178, LOC107762211, LOC107762220,
LOC107762231, LOC107762255, LOC107762388, LOC107762577, LOC107762606, LOC107762654, LOC107762975, LOC107763025, LOC107763095, LOC107763106, LOC107763107, LOC107763129, LOC107763186, LOC107763333, LOC107763409, LOC107763551, LOC107763644, LOC107763663, LOC107763816, LOC107763945, LOC107764079, LOC107764117, LOC107764221, LOC107764244, LOC107764270,
LOC107764310, LOC107764314, LOC107764320, LOC107764499, LOC107764577, LOC107764626, LOC107764881, LOC107765038, LOC107765129, LOC107765452, LOC107765709, LOC107765720, LOC107765765, LOC107765776, LOC107765797, LOC107765952, LOC107766103, LOC107766119, LOC107766149, LOC107766216, LOC107766361, LOC107766418, LOC107766443, LOC107766476, LOC107766488,
LOC107766542, LOC107766588, LOC107766622, LOC107766770, LOC107766903, LOC107766920, LOC107766929, LOC107766974, LOC107766982, LOC107767039, LOC107767115, LOC107767163, LOC107767167, LOC107767290, LOC107767420, LOC107767797, LOC107767864, LOC107767887, LOC107767941, LOC107767972, LOC107768149, LOC107768191, LOC107768200, LOC107768214, LOC107768221,
LOC107768281, LOC107768313, LOC107768380, LOC107768463, LOC107768700, LOC107768817, LOC107769001, LOC107769023, LOC107769076, LOC107769119, LOC107769182, LOC107769237, LOC107769336, LOC107769377, LOC107769394, LOC107769444, LOC107769824, LOC107769856, LOC107769857, LOC107769973, LOC107770028, LOC107770133, LOC107770174, LOC107770453, LOC107770544,
LOC107770800, LOC107771067, LOC107771122, LOC107771126, LOC107771307, LOC107771352, LOC107771423, LOC107771428, LOC107771544, LOC107771736, LOC107771808, LOC107771844, LOC107772018, LOC107772062, LOC107772243, LOC107772250, LOC107772361, LOC107772583, LOC107773086, LOC107773148, LOC107773403, LOC107773583, LOC107773597, LOC107773741, LOC107773783,
LOC107774130, LOC107774143, LOC107774234, LOC107774251, LOC107774369, LOC107774650, LOC107774662, LOC107774844, LOC107774851, LOC107774895, LOC107774988, LOC107775092, LOC107775114, LOC107775115, LOC107775318, LOC107775333, LOC107775352, LOC107775388, LOC107775608, LOC107775745, LOC107775799, LOC107775871, LOC107775892, LOC107776023, LOC107776026,
LOC107776354, LOC107776366, LOC107776386, LOC107776387, LOC107776509, LOC107776855, LOC107776864, LOC107777412, LOC107777517, LOC107777686, LOC107777718, LOC107777975, LOC107778007, LOC107778065, LOC107778074, LOC107778078, LOC107778085, LOC107778182, LOC107778202, LOC107778303, LOC107778539, LOC107778689, LOC107778746, LOC107778858, LOC107778874,
LOC107779153, LOC107779187, LOC107779289, LOC107779296, LOC107779305, LOC107779362, LOC107779423, LOC107779527, LOC107779818, LOC107779830, LOC107779905, LOC107780142, LOC107780401, LOC107780437, LOC107780447, LOC107780682, LOC107780758, LOC107780798, LOC107780825, LOC107780864, LOC107781195, LOC107781240, LOC107781454, LOC107781475, LOC107781513,
LOC107781623, LOC107781959, LOC107782145, LOC107782149, LOC107782202, LOC107782249, LOC107782513, LOC107782610, LOC107782618, LOC107782633, LOC107782693, LOC107782767, LOC107782776, LOC107782808, LOC107783099, LOC107783154, LOC107783378, LOC107783474, LOC107783641, LOC107783773, LOC107783788, LOC107783814, LOC107783933, LOC107783978, LOC107784107,
LOC107784111, LOC107784154, LOC107784241, LOC107784299, LOC107784577, LOC107784582, LOC107785130, LOC107785173, LOC107785293, LOC107785401, LOC107785517, LOC107785670, LOC107785810, LOC107785910, LOC107785921, LOC107785963, LOC107786192, LOC107786264, LOC107786997, LOC107787020, LOC107787601, LOC107787635, LOC107787654, LOC107787875, LOC107787889,
LOC107787933, LOC107788037, LOC107788129, LOC107788230, LOC107788248, LOC107788327, LOC107788757, LOC107788794, LOC107788851, LOC107788856, LOC107788944, LOC107789001, LOC107789217, LOC107789371, LOC107789492, LOC107789876, LOC107789971, LOC107790022, LOC107790028, LOC107790385, LOC107790468, LOC107790500, LOC107790549, LOC107791006, LOC107791100,
LOC107791106, LOC107791158, LOC107791207, LOC107791257, LOC107791285, LOC107791296, LOC107791364, LOC107791823, LOC107791852, LOC107791875, LOC107792023, LOC107792025, LOC107792040, LOC107792147, LOC107792346, LOC107792425, LOC107792748, LOC107792798, LOC107792865, LOC107792877, LOC107792931, LOC107792947, LOC107792984, LOC107793257, LOC107793383,
LOC107793490, LOC107793742, LOC107793897, LOC107794018, LOC107794103, LOC107794117, LOC107794196, LOC107794285, LOC107794404, LOC107794409, LOC107794425, LOC107794526, LOC107794620, LOC107794818, LOC107794833, LOC107794944, LOC107795088, LOC107795137, LOC107795660, LOC107796015, LOC107796021, LOC107796179, LOC107796188, LOC107796282, LOC107796323,
LOC107796872, LOC107796880, LOC107796895, LOC107796900, LOC107797208, LOC107797270, LOC107797420, LOC107797764, LOC107797949, LOC107798024, LOC107798279, LOC107798312, LOC107798408, LOC107798414, LOC107798454, LOC107798677, LOC107798755, LOC107798910, LOC107798980, LOC107799178, LOC107799192, LOC107799196, LOC107799294, LOC107799449, LOC107799785,
LOC107800059, LOC107800126, LOC107800161, LOC107800191, LOC107800276, LOC107800336, LOC107800383, LOC107800401, LOC107800608, LOC107800614, LOC107800670, LOC107800738, LOC107800774, LOC107801028, LOC107801179, LOC107801308, LOC107801320, LOC107801385, LOC107801744, LOC107802013, LOC107802420, LOC107802449, LOC107802492, LOC107802536, LOC107802538,
LOC107802761, LOC107802891, LOC107802995, LOC107802998, LOC107803087, LOC107803101, LOC107803219, LOC107803224, LOC107803507, LOC107803581, LOC107803638, LOC107803740, LOC107803765, LOC107804108, LOC107804128, LOC107804161, LOC107804226, LOC107804317, LOC107804381, LOC107804502, LOC107804692, LOC107804707, LOC107804815, LOC107804992, LOC107805314,
LOC107805323, LOC107805435, LOC107805492, LOC107805556, LOC107805711, LOC107805734, LOC107805739, LOC107805787, LOC107805842, LOC107806053, LOC107806282, LOC107806350, LOC107806616, LOC107806710, LOC107806866, LOC107807123, LOC107807207, LOC107807241, LOC107807289, LOC107807568, LOC107807791, LOC107807873, LOC107807993, LOC107808569, LOC107808691,
LOC107808747, LOC107808842, LOC107808959, LOC107809064, LOC107809102, LOC107809172, LOC107809180, LOC107809363, LOC107809380, LOC107809428, LOC107809477, LOC107809541, LOC107809543, LOC107809560, LOC107809687, LOC107809751, LOC107810200, LOC107810241, LOC107810256, LOC107810329, LOC107810381, LOC107810382, LOC107810450, LOC107810515, LOC107810724,
LOC107810800, LOC107810973, LOC107811180, LOC107811205, LOC107811214, LOC107811357, LOC107811462, LOC107811541, LOC107811724, LOC107812070, LOC107812108, LOC107812328, LOC107812332, LOC107812381, LOC107812531, LOC107812637, LOC107812832, LOC107812909, LOC107812918, LOC107812945, LOC107812948, LOC107813213, LOC107813252, LOC107813347, LOC107813371,
LOC107813384, LOC107813410, LOC107813510, LOC107813592, LOC107813729, LOC107814048, LOC107814057, LOC107814225, LOC107814572, LOC107814574, LOC107814695, LOC107814855, LOC107814887, LOC107814915, LOC107814944, LOC107814995, LOC107815177, LOC107815314, LOC107815659, LOC107815683, LOC107815710, LOC107815876, LOC107815882, LOC107815887, LOC107816010,
LOC107816142, LOC107816156, LOC107816373, LOC107816736, LOC107816773, LOC107816789, LOC107816908, LOC107817136, LOC107817370, LOC107817859, LOC107818095, LOC107818231, LOC107818322, LOC107818552, LOC107818623, LOC107818764, LOC107819004, LOC107819071, LOC107819336, LOC107819898, LOC107820029, LOC107820056, LOC107820069, LOC107820244, LOC107820252,
LOC107820281, LOC107820357, LOC107820637, LOC107820696, LOC107820746, LOC107820770, LOC107820810, LOC107820865, LOC107820953, LOC107821168, LOC107821240, LOC107821243, LOC107821246, LOC107821417, LOC107821531, LOC107821605, LOC107821780, LOC107822330, LOC107822353, LOC107822458, LOC107822797, LOC107823378, LOC107823390, LOC107823409, LOC107823434,
LOC107823807, LOC107824130, LOC107824263, LOC107824272, LOC107824308, LOC107824459, LOC107824643, LOC107825005, LOC107825088, LOC107825118, LOC107825119, LOC107825126, LOC107825193, LOC107825245, LOC107825270, LOC107825400, LOC107825420, LOC107825475, LOC107825507, LOC107825642, LOC107825744, LOC107825758, LOC107825952, LOC107826063, LOC107826107,
LOC107826108, LOC107826180, LOC107826314, LOC107826370, LOC107826434, LOC107826499, LOC107826528, LOC107826596, LOC107826809, LOC107827127, LOC107827383, LOC107827388, LOC107827546, LOC107827791, LOC107827793, LOC107827877, LOC107827898, LOC107827980, LOC107828083, LOC107828424, LOC107828536, LOC107828722, LOC107828860, LOC107829060, LOC107829103,
LOC107829424, LOC107829519, LOC107829570, LOC107829663, LOC107829815, LOC107830020, LOC107830116, LOC107830118, LOC107830121, LOC107830225, LOC107830416, LOC107830624, LOC107830656, LOC107830798, LOC107830897, LOC107831239, LOC107831281, LOC107831311, LOC107831325, LOC107831383, LOC107831403, LOC107831432, LOC107831585, LOC107831587, LOC107831644,
LOC107831659, LOC107831857, LOC107832094, LOC107832134, LOC107832335, LOC107832440, LOC107832717, LOC107832718, LOC107832780, TRNAD-GUC, TRNAI-AAU, TRNAL-UAA, TRNAM-CAU, TRNAP-AGG, TRNAP-UGG, TRNAQ-UUG, TRNAV-AAC, TRNAY-GUA
